MapMan bin: Protein biosynthesis > ribosome biogenesis > rRNA biosynthesis > rRNA processing factor (APUM23)
Species: Medicago truncatula
Database: MapMan bin assignment (PLAZA 5.0)
Identifier: 17.1.1.3
Parent bin: Protein biosynthesis > ribosome biogenesis > rRNA biosynthesis

Genes assigned to this bin (1):
- Medtr7g117545
